Pathway: Quorum sensing - Methylosinus trichosporium
KEGG pathway mtw02024
Organism: Methylosinus trichosporium (Prokaryotes > Bacteria > Alphaproteobacteria > Methylosinus)
Genes are placed on KEGG's reference pathway by orthology. The organism may not use every step.
Class: Cellular Processes > Cellular community - prokaryotes

Quorum sensing (QS) is a regulatory system that allows bacteria to share information about cell density and adjust gene expression accordingly. All QS bacteria produce and release chemical signal molecules called autoinducers (AIs) that increase in concentration as a function of cell density. The most commonly studied AIs belong to one of the following three categories: acylated homoserine lactones, also referred to as AI-1, used by Gram-negative bacteria; peptide signals, used by Gram-positive bacteria; and AI-2, used by both Gram-negative and Gram-positive bacteria. QS can be divided into at least 4 steps: production of AIs by the bacterial cell; release of AIs, either actively or passively, into the surrounding environment; recognition of AIs by specific receptors; and leading to changes in gene regulation once they exceed a threshold concentration. The processes controlled by QS include virulence, competence, conjugation, antibiotic production, motility, sporulation, and biofilm formation.

Interactions and regulation (reference wiring, genes placed by orthology)
  Key: -> activation, -| inhibition, => induced expression, =| repressed expression, --- binding, -+- dissociation, ..> indirect effect, -/- lost interaction, ... state change.
  CQW49_22250 [qseC] -> CQW49_22255 [qseB]; CQW49_06390 [kdpE] (phosphorylation)
  CQW49_04885 [crp]/CQW49_20315 [crp] => CQW49_15620 [zur]

Genes
  CQW49_01630: RNA chaperone Hfq [K03666]
  trpE (CQW49_20270): anthranilate synthase component I [K01657; EC 4.1.3.27]
  CQW49_20185: type 1 glutamine amidotransferase [K01658; EC 4.1.3.27]
  CQW49_18890: glycosyltransferase [K18101; EC 2.4.1.-]
  CQW49_00980: 3-deoxy-7-phosphoheptulonate synthase [K01626; EC 2.5.1.54]
  CQW49_09090: 3-deoxy-7-phosphoheptulonate synthase class II [K01626; EC 2.5.1.54]
  CQW49_06785: PhzF family phenazine biosynthesis protein [K06998; EC 5.3.3.17]
  CQW49_22250: sensor histidine kinase [K07645; EC 2.7.13.3]
  CQW49_22255: DNA-binding response regulator [K07666]
  CQW49_06390: DNA-binding response regulator [K07667]
  trbB (CQW49_14975): P-type conjugative transfer ATPase TrbB [K20527; EC 7.4.2.8]
  trbB (CQW49_14090): P-type conjugative transfer ATPase TrbB [K20527; EC 7.4.2.8]
  CQW49_14970: conjugal transfer protein TrbC [K20528]
  CQW49_14095: conjugal transfer protein TrbC [K20528]
  CQW49_14965: conjugal transfer protein [K20529]
  CQW49_14100: conjugal transfer protein [K20529]
  CQW49_14960: conjugal transfer protein TrbE [K20530; EC 7.4.2.8]
  CQW49_14105: conjugal transfer protein TrbE [K20530; EC 7.4.2.8]
  trbJ (CQW49_14955): P-type conjugative transfer protein TrbJ [K20266]
  trbJ (CQW49_14110): P-type conjugative transfer protein TrbJ [K20266]
  trbL (CQW49_14625): P-type conjugative transfer protein TrbL [K07344]
  trbL (CQW49_14945): P-type conjugative transfer protein TrbL [K07344]
  trbL (CQW49_14120): P-type conjugative transfer protein TrbL [K07344]
  CQW49_14630: conjugal transfer protein TrbF [K20531]
  CQW49_14940: conjugal transfer protein TrbF [K20531]
  CQW49_14125: conjugal transfer protein TrbF [K20531]
  trbG (CQW49_14635): P-type conjugative transfer protein TrbG [K20532]
  trbG (CQW49_14935): P-type conjugative transfer protein TrbG [K20532]
  trbG (CQW49_14130): P-type conjugative transfer protein TrbG [K20532]
  CQW49_14640: conjugal transfer protein TraI [K20533]
  CQW49_14930: conjugal transfer protein TraI [K20533]
  CQW49_14135: conjugal transfer protein TraI [K20533]
  CQW49_01835: long-chain-fatty-acid--CoA ligase [K01897; EC 6.2.1.3]
  CQW49_04885: Crp/Fnr family transcriptional regulator [K10914]
  CQW49_20315: Crp/Fnr family transcriptional regulator [K10914]
  CQW49_15620: Fur family transcriptional regulator [K09823]
  CQW49_22095: GTP cyclohydrolase II RibA [K01497; EC 3.5.4.25]
  ribD (CQW49_19520): riboflavin biosynthesis protein RibD [K11752; EC 3.5.4.26, 1.1.1.193]
  CQW49_22160: deaminase [K11752; EC 3.5.4.26, 1.1.1.193]
  CQW49_01775: RND transporter [K18139]
  CQW49_07225: ABC transporter substrate-binding protein [K02035]
  CQW49_16200: ABC transporter substrate-binding protein [K02035]
  CQW49_08605: membrane protein insertase YidC [K03217]
  CQW49_18155: peptidase S8 [K14645; EC 3.4.21.-]
  secD (CQW49_03010): protein translocase subunit SecD [K12257]
  CQW49_11325: preprotein translocase subunit SecE [K03073]
  secG (CQW49_18935): preprotein translocase subunit SecG [K03075]
  CQW49_10395: preprotein translocase subunit SecY [K03076]
  yajC (CQW49_03005): preprotein translocase subunit YajC [K03210]
  CQW49_16120: preprotein translocase subunit SecA [K03070; EC 7.4.2.8]
  CQW49_21150: signal recognition particle-docking protein FtsY [K03110]
  CQW49_12805: protein-export chaperone SecB [K03071]
  CQW49_20355: signal recognition particle protein [K03106; EC 3.6.5.4]
  CQW49_04785: phospholipase C, phosphocholine-specific [K01114; EC 3.1.4.3]

Compounds on the reference map, across all species
Oxygen; Orthophosphate; Sulfate; Succinate semialdehyde; 4-Aminobutanoate; L-Noradrenaline; L-Adrenaline; L-Fucose; N-Butyryl-L-homoserine lactone; N-(3-Oxooctanoyl)homoserine lactone; N-Heptanoylhomoserine lactone; N-(3-Hydroxy-7-cis-tetradecenoyl)homoserine lactone; 2-Heptyl-3-hydroxy-quinolone; AI-2; 3',5'-Cyclic diGMP; CAI-1; N-Acyl-L-homoserine lactone; cis-11-Methyl-2-dodecenoic acid; 2-Heptyl-4(1H)-quinolone; N-(4-Coumaroyl)-L-homoserine lactone; (4S)-4-Hydroxy-5-phosphooxypentane-2,3-dione; N-(3-Hydroxybutanoyl)-L-homoserine lactone; N-Hexanoyl-L-homoserine lactone; N-(3-Oxohexanoyl)-L-homoserine lactone; N-Octanoyl-L-homoserine lactone; N-3-Hydroxyoctanoyl-L-homoserine lactone; N-3-Oxo-dodecanoyl-L-homoserine lactone; cis-2-Dodecenoic acid; AIP-1; CSP; CSP; Blp; SHP2; SHP3; cCF10; iCF10; cAD1; iAD1; ComX pheromone; PhrA pentapeptide; PhrC pentapeptide; PhrE pentapeptide; PhrF pentapeptide; PhrG pentapeptide; PhrH pentapeptide; PhrK pentapeptide; NprX peptide; PapR peptide; AIP-2; AIP-3; AIP-4; AgrD peptide; AgrD1 peptide; GBAP; R-THMF

Related pathways
  Phenazine biosynthesis; Flagellar assembly
